O-Antigen repeat unit biosynthesis - Oscillibacter valericigenes
KEGG pathway ova00542
Organism: Oscillibacter valericigenes (Prokaryotes > Bacteria > Clostridia > Oscillibacter)
Projected from a reference pathway through KEGG orthologs, so not all of it need apply to this organism.
Class: Metabolism > Glycan biosynthesis and metabolism

Genes
- OBV_22390: UDP-N-acetylglucosamine--undecaprenyl-phosphate N-acetylglucosamine-1-phosphate transferase [K02851; EC 2.7.8.33, 2.7.8.35]
